# Nyap1
Organism: Rattus norvegicus (translated from human by orthology)
Identifier: D3ZDP7

Regulation collected from pathway and interaction resources:
A0A0G2JSI8 regulates transcription of Nyap1 [HTRIdb; PMID 20610535]